Folate biosynthesis in unclassified Libanicoccus (metagenomic species pangenome msp_1596)
Subsystem of Gut microbiome atlas model msp_1596, a genome-scale metabolic model of unclassified Libanicoccus (metagenomic species pangenome msp_1596). It holds 3 reactions.
The model file names no subsystems; reactions are grouped by the subsystem or pathway that their identifiers have in BiGG, VMH, KEGG or MetaCyc, so a group may be only a fragment of its pathway.

1. 2-Amino-4-hydroxy-6-hydroxymethyl-7,8-dihydropteridine:4- (rxn02200), EC 2.5.1.15
   ABEE + 6-hydroxymethyl dihydropterin → H2O + Dihydropteroate  (cytosol)

2. 2-Amino-4-hydroxy-6-hydroxymethyl-7,8-dihydropteridine- (rxn02201), EC 2.5.1.15
   ABEE + 2-Amino-4-hydroxy-6-hydroxymethyl-7-8-dihydropteridinediphosphate → PPi + Dihydropteroate  (cytosol)

3. 2-Amino-4-hydroxy-6-(erythro-1,2,3-trihydroxypropyl) (rxn02986), EC 4.2.3.12
   7,8-Dihydroneopterin 3'-triphosphate ⇌ H+ + Triphosphate + 6-Pyruvoyltetrahydropterin  (cytosol)